A KEGG organism pathway
Organism: Simiduia litorea (Prokaryotes > Bacteria > other Gammaproteobacteria > Simiduia)
Genes are placed on KEGG's reference pathway by orthology. The organism may not use every step.
Only part of this genome's gene assignments is listed here.

## Reactions
- L-Methionine => S-Adenosyl-L-methionine. Orthophosphate + Diphosphate + S-Adenosyl-L-methionine <=> ATP + L-Methionine + H2O (R00177, EC 2.5.1.6). Catalysed by S-adenosylmethionine synthetase: metK (R50072_36330).
- cis-beta-D-Glucosyl-2-hydroxycinnamate => cis-2-Hydroxycinnamate. cis-beta-D-Glucosyl-2-hydroxycinnamate + H2O <=> cis-2-Hydroxycinnamate + D-Glucose (R04998, EC 3.2.1.21). Catalysed by beta-glucosidase: R50072_21820.
- 3-Dehydroshikimate => 3,5-Dehydroshikimate. 3-Dehydroshikimate + NADP+ <=> 3,5-Dehydroshikimate + NADPH + H+ (R12885, EC 1.1.1.25). Catalysed by shikimate dehydrogenase: aroE (R50072_00190).

Name of this pathway: Biosynthesis of various plant secondary metabolites - Simiduia litorea
KEGG pathway slio00999
Class: Metabolism > Biosynthesis of other secondary metabolites
